L-valine degradation in Pseudidiomarina aestuarii

Class: Amino-acid degradation. Proteins placed by automatic annotation (unreviewed entries).

Member: 3-hydroxyisobutyrate dehydrogenase (EC 1.1.1.31). Genes: mmsB (CWE22_03375, A0A7Z6ZTW1)
  3-hydroxy-2-methylpropanoate + NAD(+) = 2-methyl-3-oxopropanoate + NADH + H(+) [RHEA:17681]
